EMBL GEMs Mucilaginibacter mallensis MP1X4: Tyrosine, Tryptophan, and Phenylalanine Metabolism
Organism: Mucilaginibacter mallensis MP1X4
18 reactions and 19 genes.
The model file names no subsystems; reactions are grouped by the subsystem or pathway that their identifiers have in BiGG, VMH, KEGG or MetaCyc, so a group may be only a fragment of its pathway.

- D-Erythrose 4-phosphate + H2O + Phosphoenolpyruvate → 2-Dehydro-3-deoxy-D-arabino-heptonate 7-phosphate + Phosphate in the cytosol. 3-deoxy-D-arabino-heptulosonate 7-phosphate synthetase (EC 2.5.1.54), encoded by WP_091370457.1.
- 2-Dehydro-3-deoxy-D-arabino-heptonate 7-phosphate → 3-Dehydroquinate + Phosphate in the cytosol. 3-dehydroquinate synthase (EC 4.2.3.4), encoded by WP_091370467.1.
- 3-Dehydroquinate → 3-Dehydroshikimate + H2O in the cytosol. 3-dehydroquinate dehydratase, irreversible (EC 4.2.1.10), encoded by WP_091371358.1.
- 3-Dehydroshikimate + H+ + NADPH ⇌ NADP+ + Shikimate in the cytosol. Shikimate dehydrogenase (EC 1.1.1.282), encoded by WP_091376622.1.
- ATP + Shikimate → ADP + H+ + Shikimate 5-phosphate in the cytosol. Shikimate kinase (EC 2.7.1.71), encoded by WP_091379474.1.
- Phosphoenolpyruvate + Shikimate 5-phosphate ⇌ 5-O-(1-Carboxyvinyl)-3-phosphoshikimate + Phosphate in the cytosol. 3-phosphoshikimate 1-carboxyvinyltransferase (EC 2.5.1.19), encoded by WP_091370455.1.
- 5-O-(1-Carboxyvinyl)-3-phosphoshikimate → Chorismate + Phosphate in the cytosol. Chorismate synthase (EC 4.2.3.5), encoded by WP_091370453.1.
- Chorismate + L-Glutamine → Anthranilate + L-Glutamate + H+ + Pyruvate in the cytosol. Anthranilate synthase (EC 4.1.3.27), encoded by WP_091371445.1 or WP_091378237.1 or (WP_091378237.1 and WP_091378241.1).
- Anthranilate + 5-Phospho-alpha-D-ribose 1-diphosphate → Diphosphate + N-(5-Phospho-D-ribosyl)anthranilate in the cytosol. Anthranilate phosphoribosyltransferase (EC 2.4.2.18), encoded by WP_091371445.1 or WP_091378237.1.
- N-(5-Phospho-D-ribosyl)anthranilate → 1-(2-Carboxyphenylamino)-1-deoxy-D-ribulose 5-phosphate in the cytosol. Phosphoribosylanthranilate isomerase (irreversible) (EC 5.3.1.24), encoded by WP_091371448.1.
- 1-(2-Carboxyphenylamino)-1-deoxy-D-ribulose 5-phosphate + H+ → C'-(3-Indolyl)-glycerol 3-phosphate + CO2 + H2O in the cytosol. Indole-3-glycerol-phosphate synthase (EC 4.1.1.48), encoded by WP_091378244.1.
- C'-(3-Indolyl)-glycerol 3-phosphate + L-Serine → Glyceraldehyde 3-phosphate + H2O + L-Tryptophan in the cytosol. Tryptophan synthase (indoleglycerol phosphate) (EC 4.2.1.20), encoded by WP_091371452.1 or (WP_091371450.1 and WP_091371452.1).
- C'-(3-Indolyl)-glycerol 3-phosphate → Glyceraldehyde 3-phosphate + Indole in the cytosol. Tryptophan synthase (indoleglycerol phosphate) (EC 4.2.1.20), encoded by WP_091371452.1.
- Indole + L-Serine → H2O + L-Tryptophan in the cytosol. Tryptophan synthase (indole) (EC 4.2.1.20), encoded by WP_091371450.1.
- 2-Oxoglutarate + L-Phenylalanine ⇌ L-Glutamate + Phenylpyruvate in the cytosol. Phenylalanine transaminase (EC 2.6.1.9), encoded by WP_091372568.1 or WP_091374184.1 or WP_091377786.1 or WP_091380612.1.
- 2-Oxoglutarate + L-Tyrosine ⇌ 3-(4-Hydroxyphenyl)pyruvate + L-Glutamate in the cytosol. Tyrosine transaminase (EC 2.6.1.1, 2.6.1.5, 2.6.1.57), encoded by WP_091372568.1 or WP_091374184.1 or WP_091377786.1 or WP_091380612.1.
- Chorismate → Prephenate in the cytosol. Chorismate mutase (EC 5.4.99.5), encoded by WP_091370457.1 or WP_091370459.1.
- H+ + Prephenate → CO2 + H2O + Phenylpyruvate in the cytosol. Prephenate dehydratase (EC 4.2.1.91), encoded by WP_091370459.1.

Genes: WP_091371445.1, WP_091378237.1, WP_091378241.1, WP_091370457.1, WP_091370459.1, WP_091370453.1, WP_091370467.1, WP_091371358.1, WP_091378244.1, WP_091372568.1, WP_091374184.1, WP_091377786.1, WP_091380612.1, WP_091371448.1, WP_091370455.1, WP_091376622.1, WP_091379474.1, WP_091371452.1, WP_091371450.1